Pathway: Biosynthesis of siderophore group nonribosomal peptides - Pseudomonas cichorii
KEGG pathway pci01053
Organism: Pseudomonas cichorii (Prokaryotes > Bacteria > other Gammaproteobacteria > Pseudomonas)
Derived from the reference map by orthology, which does not show that the pathway is active here.
Class: Metabolism > Metabolism of terpenoids and polyketides

Reactions
* Chorismate <=> Isochorismate (R01717, EC 5.4.4.2). Catalysed by salicylate biosynthesis isochorismate synthase: PCH70_21630.
* 2,3-Dihydroxybenzoate => Enterochelin. 6 ATP + 3 2,3-Dihydroxybenzoate + 3 L-Serine <=> Enterochelin + 6 AMP + 6 Diphosphate (R07644, EC 6.3.2.14). Catalysed by enterobactin synthetase component D / holo-[acyl-carrier protein] synthase: PCH70_38310.
* Isochorismate => Salicylate. Isochorismate <=> Salicylate + Pyruvate (R06602, EC 4.2.99.21). Catalysed by isochorismate pyruvate lyase: PCH70_21640.

Other genes on the map
* PCH70_21650: irp5 protein [K04783; EC 6.3.2.-]
* PCH70_21700: yersiniabactin non-ribosomal peptide synthetase [K04784]
* PCH70_21670: irp3 protein [K04785]
* PCH70_21680: yersiniabactin polyketide/non-ribosomal peptide synthetase [K04786]

Compounds on the reference map, across all species
Citrate; 2,3-Dihydroxybenzoate; 3,4-Dihydroxybenzoate; Chorismate; Spermidine; Salicylate; Isochorismate; 3-Dehydroshikimate; (2S,3S)-2,3-Dihydro-2,3-dihydroxybenzoate; Enterochelin; Vibriobactin; Pyochelin; Yersiniabactin; Mycobactin S; Corynebactin; Myxochelin A; Myxochelin B; 3,4-Dihydroxybenzoyl-[aryl-carrier protein]; (3,4-Dihydroxybenzoyl)adenylate; N-Citryl-spermidine; N1-(3,4-Dihydroxybenzoyl)-N8-citryl spermidine; N8,N'8-Citryl-bis(spermidine); N1-(3,4-Dihydroxybenzoyl)-N8,N'8-citryl-bis(spermidine); Petrobactin

Related pathways
* Phenylalanine, tyrosine and tryptophan biosynthesis
